One subsystem of EMBL GEMs Corynebacterium nuruki S6 4, a genome-scale metabolic model of Corynebacterium nuruki S6 4: 41 reactions and 1 gene.
The model file names no subsystems; reactions are grouped by the subsystem or pathway that their identifiers have in BiGG, VMH, KEGG or MetaCyc, so a group may be only a fragment of its pathway.

1. 3 hydroxyphenylacetic acid transport via diffusion extracellular to periplasm
   3 Hydroxyphenylacetic acid [extracellular space] <=> 3 Hydroxyphenylacetic acid [periplasm]
   Genes: WP_010121634.1

2. LalaDgluMdapDala (pentapeptide) transport via diffusion (extracellular to periplasm)
   L-alanine-D-glutamate-meso-2,6-diaminoheptanedioate-D-alanine [extracellular space] <=> L-alanine-D-glutamate-meso-2,6-diaminoheptanedioate-D-alanine [periplasm]

3. 4-aminobutyrate transport via diffusion (extracellular to periplasm)
   4-Aminobutanoate [extracellular space] <=> 4-Aminobutanoate [periplasm]

4. Adenine transport via diffusion (extracellular to periplasm)
   Adenine [extracellular space] <=> Adenine [periplasm]

5. GlcNAc-anhMurNAc transport via diffusion (extracellular to periplasm)
   N-Acetyl-D-glucosamine(anhydrous)N-Acetylmuramic acid [extracellular space] <=> N-Acetyl-D-glucosamine(anhydrous)N-Acetylmuramic acid [periplasm]

6. L-arabinose transport via diffusion (extracellular to periplasm)
   L-Arabinose [extracellular space] <=> L-Arabinose [periplasm]

7. Arsenite transport via diffusion (extracellular to periplasm)
   Arsenite [extracellular space] <=> Arsenite [periplasm]

8. L-aspartate transport via diffusion (extracellular to periplasm)
   L-Aspartate [extracellular space] <=> L-Aspartate [periplasm]

9. Butanesulfonate transport via diffusion (extracellular to periplasm)
   Butanesulfonate [extracellular space] <=> Butanesulfonate [periplasm]

10. Calcium (Ca+2) transport via diffusion (extracellular to periplasm), EC 3.6.3.8
   Calcium [extracellular space] <=> Calcium [periplasm]

11. Cadmium (Cd+2) transport via diffusion (extracellular to periplasm)
   Cadmium [extracellular space] <=> Cadmium [periplasm]

12. Choline transport via diffusion (extracellular to periplasm)
   Choline [extracellular space] <=> Choline [periplasm]

13. Cellobiose transport transport via diffusion extracellular to periplasm
   Cellobiose [extracellular space] <=> Cellobiose [periplasm]
   Genes: WP_010121634.1

14. Cellobiose transport via permease
   Cellobiose [periplasm] => Cellobiose [cytosol]

15. Cobalt (Co+2) transport via diffusion (extracellular to periplasm)
   Co2+ [extracellular space] <=> Co2+ [periplasm]

16. D-Alanine transport via diffusion (extracellular to periplasm)
   D-Alanine [extracellular space] <=> D-Alanine [periplasm]

17. D-arabinose transport via diffusion (extracellular to periplasm)
   D Arabinose [extracellular space] <=> D Arabinose [periplasm]
   Genes: WP_010121634.1

18. Decanoate transport via diffusion (extracellular to periplasm)
   Decanoate (n-C10:0) [extracellular space] <=> Decanoate (n-C10:0) [periplasm]

19. D-lactate transport via diffusion (extracellular to periplasm)
   D-Lactate [extracellular space] <=> D-Lactate [periplasm]

20. Iron (II) transport via diffusion (extracellular to periplasm)
   Fe2+ [extracellular space] <=> Fe2+ [periplasm]

21. Formamide transport via diffusion extracellular to periplasm
   Formamide [extracellular space] <=> Formamide [periplasm]

22. Glycero-3-phosphoethanolamine transport via diffusion (extracellular to periplasm)
   Sn-Glycero-3-phosphoethanolamine [extracellular space] <=> Sn-Glycero-3-phosphoethanolamine [periplasm]

23. L-glutamine transport via diffusion (extracellular to periplasm)
   L-Glutamine [extracellular space] <=> L-Glutamine [periplasm]

24. Glycine betaine transport via diffusion (extracellular to periplasm)
   Glycine betaine [extracellular space] <=> Glycine betaine [periplasm]

25. H2O transport via diffusion (extracellular to periplasm)
   H2O [extracellular space] <=> H2O [periplasm]
   Genes: none (spontaneous)

26. Mercury (Hg+2) transport via diffusion (extracellular to periplasm)
   Hg2+ [extracellular space] <=> Hg2+ [periplasm]

27. Hexanoate transport via diffusion (extracellular to periplasm)
   Hexanoate (n-C6:0) [extracellular space] <=> Hexanoate (n-C6:0) [periplasm]

28. Inositol transport via diffusion (extracellular to periplasm)
   Myo-Inositol [extracellular space] <=> Myo-Inositol [periplasm]

29. Isethionate transport via diffusion (extracellular to periplasm)
   Isethionic acid [extracellular space] <=> Isethionic acid [periplasm]

30. L-lactate transport via diffusion (extracellular to periplasm)
   L-Lactate [extracellular space] <=> L-Lactate [periplasm]

31. Melibiose transport via diffusion (extracellular to periplasm)
   Melibiose [extracellular space] <=> Melibiose [periplasm]

32. Magnesium (Mg+2) transport via diffusion (extracellular to periplasm)
   Magnesium [extracellular space] <=> Magnesium [periplasm]

33. Nitrious oxide transport via diffusion (extracellular to periplasm)
   Nitrous oxide [extracellular space] <=> Nitrous oxide [periplasm]

34. Ammonia transport via diffusion (extracellular to periplasm)
   Ammonium [extracellular space] <=> Ammonium [periplasm]
   Genes: none (spontaneous)

35. Octanoate transport via diffusion (extracellular to periplasm)
   Octanoate (n-C8:0) [extracellular space] <=> Octanoate (n-C8:0) [periplasm]

36. Phosphate transport via diffusion (extracellular to periplasm)
   Phosphate [extracellular space] <=> Phosphate [periplasm]

37. Phosphonate transport via diffusion (extracellular to periplasm)
   Phosphonate [extracellular space] <=> Phosphonate [periplasm]

38. Putrescine transport via diffusion (extracellular to periplasm)
   Putrescine [extracellular space] <=> Putrescine [periplasm]

39. Shikimate transport via diffusion (extracellular to periplasm)
   Shikimate [extracellular space] <=> Shikimate [periplasm]

40. L-threonine transport via diffusion (extracellular to periplasm)
   L-Threonine [extracellular space] <=> L-Threonine [periplasm]

41. Uracil transport via diffusion (extracellular to periplasm)
   Uracil [extracellular space] <=> Uracil [periplasm]

Subsystem: Transport, Outer Membrane Porin